Organism: Quercus lobata
Source: MapMan bin assignment (PLAZA 5.0)

Genes assigned to this bin (1):
- QL12p024915

MapMan bin: Protein biosynthesis > mRNA quality control > NGD No-Go Decay > DOM34-HBS1 aberrant mRNA detection complex > GTPase component HBS1/SPL33/SKI7
Identifier: 17.3.3.1.2
Parent bin: Protein biosynthesis > mRNA quality control > NGD No-Go Decay > DOM34-HBS1 aberrant mRNA detection complex
